KBase model GCF_000012345.1: Fatty acid biosynthesis
Organism: Candidatus Pelagibacter ubique HTCC1062
29 reactions and 9 genes.
The model file names no subsystems; reactions are grouped by the subsystem or pathway that their identifiers have in BiGG, VMH, KEGG or MetaCyc, so a group may be only a fragment of its pathway.

1. biotin-carboxyl-carrier-protein:carbon-dioxide ligase (ADP-forming) (rxn06672_c0), EC 6.3.4.14
   ATP + H2CO3 + Holo-[carboxylase] <-> ADP + Phosphate + H+ + Carboxybiotin-carboxyl-carrier protein  (cytosol)
   Genes: SAR11_RS03675 and accC [SAR11_RS03670]

2. Dodecanoyl-[acyl-carrier protein]:malonyl-CoA C-acyltransferase(decarboxylating, oxoacyl- and enoyl-reducing) (rxn05324_c0), EC 1.3.1.9, 2.3.1.86
   NADH + 2 H+ + (2E)-Dodecenoyl-[acp] -> NAD + Dodecanoyl-ACP  (cytosol)
   Genes: SAR11_RS01980

3. dodecanoyl-[acyl-carrier-protein]:malonyl-[acyl-carrier-protein] C-acyltransferase (decarboxylating) (rxn05345_c0), EC 2.3.1.179, 2.3.1.180, 2.3.1.41
   Dodecanoyl-ACP + Malonyl-acyl-carrierprotein- -> CO2 + 3-oxotetradecanoyl-acp + ACP  (cytosol)
   Genes: fabB [SAR11_RS01985]

4. (3R)-3-Hydroxytetradecanoyl-[acyl-carrier-protein]:NADP+ oxidoreductase (rxn05342_c0), EC 1.1.1.100, 2.3.1.85, 2.3.1.86
   NADP + HMA <-> NADPH + 3-oxotetradecanoyl-acp  (cytosol)
   Genes: SAR11_RS06455 and SAR11_RS02700 and fabG [SAR11_RS03575]

5. [Acyl-carrier-protein] acetyltransferase (rxn05458_c0)
   CoA + H+ + hexadecanoyl-acp <-> Palmitoyl-CoA + ACP  (cytosol)
   Genes: fabD [SAR11_RS03570]

6. Malonyl-CoA:[acyl-carrier-protein] S-malonyltransferase (rxn05465_c0), EC 2.3.1.39, 2.3.1.85, 2.3.1.86
   H+ + Malonyl-CoA + ACP <-> CoA + Malonyl-acyl-carrierprotein-  (cytosol)
   Genes: fabD [SAR11_RS03570]

7. butyryl-[acyl-carrier protein]:malonyl-[acyl-carrier-protein] C-acyltransferase (decarboxylating) (rxn05346_c0), EC 2.3.1.179, 2.3.1.180, 2.3.1.41
   Butyryl-ACP + Malonyl-acyl-carrierprotein- -> CO2 + 3-Oxohexanoyl-[acp] + ACP  (cytosol)
   Genes: fabB [SAR11_RS01985]

8. (3R)-3-Hydroxyhexanoyl-[acyl-carrier-protein]:NADP+ oxidoreductase (rxn05337_c0), EC 1.1.1.100, 2.3.1.85, 2.3.1.86
   NADP + D-3-Hydroxyhexanoyl-[acp] <-> NADPH + 3-Oxohexanoyl-[acp]  (cytosol)
   Genes: fabG [SAR11_RS03575] and SAR11_RS02700 and SAR11_RS06455

9. fatty-acyl-ACP synthase (n-C14:0ACP), mitochondrial (rxn09436_c0)
   H2O + 2 NADP + CO2 + Myristoyl-ACP + ACP -> 2 NADPH + 2 H+ + Dodecanoyl-ACP + Malonyl-acyl-carrierprotein-  (cytosol)

10. hexanoyl-[acyl-carrier protein]:malonyl-[acyl-carrier-protein] C-acyltransferase (decarboxylating) (rxn05350_c0), EC 2.3.1.179, 2.3.1.180, 2.3.1.41
   H+ + Hexanoyl-ACP + Malonyl-acyl-carrierprotein- -> CO2 + 3-oxooctanoyl-acp + ACP  (cytosol)
   Genes: fabB [SAR11_RS01985]

11. (3R)-3-Hydroxyoctanoyl-[acyl-carrier-protein]:NADP+ oxidoreductase (rxn05341_c0), EC 1.1.1.100, 2.3.1.85, 2.3.1.86
   NADP + (R)-3-Hydroxyoctanoyl-[acyl-carrier protein] <-> NADPH + H+ + 3-oxooctanoyl-acp  (cytosol)
   Genes: SAR11_RS06455 and SAR11_RS02700 and fabG [SAR11_RS03575]

12. acetyl-CoA:[acyl-carrier-protein] S-acetyltransferase (rxn05349_c0), EC 2.3.1.179, 2.3.1.180, 2.3.1.38
   Acetyl-CoA + ACP -> CoA + Acetyl-ACP  (cytosol)

13. Acyl-[acyl-carrier-protein]:malonyl-[acyl-carrier-protein] C-acyltransferase (decarboxylating) (rxn05347_c0), EC 2.3.1.179, 2.3.1.180, 2.3.1.41
   Malonyl-acyl-carrierprotein- + Acetyl-ACP -> CO2 + Acetoacetyl-ACP + ACP  (cytosol)
   Genes: fabB [SAR11_RS01985]

14. (3R)-3-Hydroxybutanoyl-[acyl-carrier protein]:NADP+ oxidoreductase (rxn05339_c0), EC 1.1.1.100, 2.3.1.85, 2.3.1.86
   NADP + (R)-3-Hydroxybutanoyl-[acyl-carrier protein] <-> NADPH + Acetoacetyl-ACP  (cytosol)
   Genes: SAR11_RS06455 and SAR11_RS02700 and fabG [SAR11_RS03575]

15. Decanoyl-[acyl-carrier protein]:malonyl-[acyl-carrier-protein] C-acyltransferase (decarboxylating) (rxn05348_c0), EC 2.3.1.179, 2.3.1.180, 2.3.1.41
   Decanoyl-ACP + Malonyl-acyl-carrierprotein- -> CO2 + 3-oxododecanoyl-acp + ACP  (cytosol)
   Genes: fabB [SAR11_RS01985]

16. (3R)-3-Hydroxydodecanoyl-[acyl-carrier-protein]:NADP+ oxidoreductase (rxn05340_c0), EC 1.1.1.100, 2.3.1.85, 2.3.1.86
   NADP + D-3-Hydroxydodecanoyl-[acp] <-> NADPH + 3-oxododecanoyl-acp  (cytosol)
   Genes: fabG [SAR11_RS03575] and SAR11_RS02700 and SAR11_RS06455

17. Tetradecanoyl-[acyl-carrier protein]:malonyl-[acyl-carrier-protein] C-acyltransferase (decarboxylating) (rxn05344_c0), EC 2.3.1.179, 2.3.1.180, 2.3.1.41
   Myristoyl-ACP + Malonyl-acyl-carrierprotein- -> CO2 + 3-oxohexadecanoyl-acp + ACP  (cytosol)
   Genes: fabB [SAR11_RS01985]

18. (3R)-3-Hydroxypalmitoyl-[acyl-carrier-protein]:NADP+ oxidoreductase (rxn05336_c0), EC 1.1.1.100, 2.3.1.85, 2.3.1.86
   NADP + R-3-hydroxypalmitoyl-acyl-carrierprotein- <-> NADPH + 3-oxohexadecanoyl-acp  (cytosol)
   Genes: SAR11_RS06455 and SAR11_RS02700 and fabG [SAR11_RS03575]

19. Octanoyl-[acyl-carrier protein]:malonyl-[acyl-carrier-protein] C-acyltransferase (decarboxylating) (rxn05343_c0), EC 2.3.1.179, 2.3.1.180, 2.3.1.41
   Octanoyl-ACP + Malonyl-acyl-carrierprotein- -> CO2 + 3-oxodecanoyl-acp + ACP  (cytosol)
   Genes: fabB [SAR11_RS01985]

20. (3R)-3-Hydroxydecanoyl-[acyl-carrier-protein]:NADP+ oxidoreductase (rxn05338_c0), EC 1.1.1.100, 2.3.1.85, 2.3.1.86
   NADP + (R)-3-Hydroxydecanoyl-[acyl-carrier protein] <-> NADPH + H+ + 3-oxodecanoyl-acp  (cytosol)
   Genes: fabG [SAR11_RS03575] and SAR11_RS02700 and SAR11_RS06455

21. Decanoyl-[acyl-carrier protein]:malonyl-CoA C-acyltransferase(decarboxylating, oxoacyl- and enoyl-reducing) (rxn05327_c0), EC 1.3.1.9, 2.3.1.86
   NADH + 2 H+ + (2E)-Decenoyl-[acp] -> NAD + Decanoyl-ACP  (cytosol)
   Genes: SAR11_RS01980

22. Butyryl-[acyl-carrier protein]:malonyl-CoA C-acyltransferase(decarboxylating, oxoacyl- and enoyl-reducing) (rxn05322_c0), EC 1.3.1.9, 2.3.1.86
   NADH + 2 H+ + But-2-enoyl-[acyl-carrier protein] -> NAD + Butyryl-ACP  (cytosol)
   Genes: SAR11_RS01980

23. rxn07579 (rxn07579_c0), EC 1.3.1.-, 1.3.1.9
   NADH + H+ + (2E)-Octadecenoyl-[acp] <-> NAD + Stearoyl-[acyl-carrier protein]  (cytosol)
   Genes: SAR11_RS01980

24. fatty-acid--CoA ligase (hexadecenoate), peroxisomal (rxn09450_c0)
   ATP + CoA + hexadecenoate -> PPi + AMP + Hexadecenoyl-CoA  (cytosol)
   Genes: SAR11_RS02120

25. Octanoyl-[acyl-carrier protein]:malonyl-CoA C-acyltransferase(decarboxylating, oxoacyl- and enoyl-reducing) (rxn05325_c0), EC 1.3.1.9, 2.3.1.86
   NADH + H+ + (2E)-Octenoyl-[acp] -> NAD + Octanoyl-ACP  (cytosol)
   Genes: SAR11_RS01980

26. Palmitate:CoA ligase (AMP-forming) (rxn00947_c0), EC 6.2.1.3
   ATP + CoA + Palmitate -> PPi + AMP + H+ + Palmitoyl-CoA  (cytosol)
   Genes: SAR11_RS02120

27. Hexadecanoyl-[acyl-carrier protein]:malonyl-CoA C-acyltransferase(decarboxylating, oxoacyl- and enoyl-reducing) (rxn05328_c0), EC 1.3.1.9, 2.3.1.86
   NADH + H+ + (2E)-Hexadecenoyl-[acp] -> NAD + hexadecanoyl-acp  (cytosol)
   Genes: SAR11_RS01980

28. Tetradecanoyl-[acyl-carrier protein]:malonyl-CoA C-acyltransferase(decarboxylating, oxoacyl- and enoyl-reducing) (rxn05323_c0), EC 1.3.1.9, 2.3.1.86
   NADH + 2 H+ + (2E)-Tetradecenoyl-[acp] -> NAD + Myristoyl-ACP  (cytosol)
   Genes: SAR11_RS01980

29. Hexanoyl-[acyl-carrier protein]:malonyl-CoA C-acyltransferase(decarboxylating, oxoacyl- and enoyl-reducing) (rxn05326_c0), EC 1.3.1.9, 2.3.1.86
   NADH + H+ + (2E)-Hexenoyl-[acp] -> NAD + Hexanoyl-ACP  (cytosol)
   Genes: SAR11_RS01980